Organism: Boechera stricta
Source: PlantRegMap
Method: promoter motif matches that lie in conserved elements or pass the FunTFBS conservation filter

Targets with a functional binding site (FunTFBS) (37):
Bostr.0124s0097, Bostr.0556s0313, Bostr.0556s0314, Bostr.0568s0267, Bostr.10064s0004, Bostr.12302s0085, Bostr.13129s0072, Bostr.13129s0083, Bostr.13129s0323, Bostr.13129s0442, Bostr.13175s0076, Bostr.13175s0077, Bostr.13208s0047, Bostr.1460s0133, Bostr.18351s0193, Bostr.18473s0275, Bostr.19424s0873, Bostr.19424s1079, Bostr.20129s0503, Bostr.20505s0172, Bostr.20903s0181, Bostr.22252s0184, Bostr.25993s0161, Bostr.25993s0544, Bostr.26833s0221,
Bostr.26833s0492, Bostr.26959s0019, Bostr.28625s0003, Bostr.28625s0004, Bostr.29827s0036, Bostr.30275s0284, Bostr.3148s0023, Bostr.3359s0033, Bostr.5763s0026, Bostr.7128s0148, Bostr.7903s0020, Bostr.9686s0003

Targets with a motif in a conserved element (285):
Bostr.26959s0081, Bostr.20055s0098, Bostr.23794s0367, Bostr.29223s0082, Bostr.25993s0183, Bostr.0556s0248, Bostr.1460s0113, Bostr.1460s0164, Bostr.14547s0008, Bostr.25219s0414, Bostr.3359s0031, Bostr.13129s0107, Bostr.23794s0701, Bostr.5325s0108, Bostr.0568s0145, Bostr.25993s0159, Bostr.6251s0173, Bostr.10273s0371, Bostr.2902s0387, Bostr.26833s0464, Bostr.0124s0174, Bostr.29827s0131, Bostr.5325s0096, Bostr.30057s0077, Bostr.19424s0855,
Bostr.13158s0028, Bostr.25463s0324, Bostr.13129s0018, Bostr.19046s0095, Bostr.3148s0043, Bostr.0568s0444, Bostr.19046s0096, Bostr.2983s0116, Bostr.7867s0256, Bostr.25542s0018, Bostr.28625s0196, Bostr.0556s0334, Bostr.30275s0220, Bostr.22252s0224, Bostr.10273s0079, Bostr.7128s0396, Bostr.22252s0210, Bostr.10273s0423, Bostr.1460s0134, Bostr.2647s0001, Bostr.28794s0007, Bostr.7867s1444, Bostr.25993s0443, Bostr.9638s0063, Bostr.25219s0068,
Bostr.18473s0090, Bostr.15697s0457, Bostr.2902s0190, Bostr.7867s0842, Bostr.26527s0330, Bostr.13175s0081, Bostr.5022s0112, Bostr.13671s0393, Bostr.3148s0073, Bostr.27895s0024, Bostr.25494s0005, Bostr.30275s0348, Bostr.7867s0692, Bostr.24513s0034, Bostr.25219s0028, Bostr.19046s0019, Bostr.7867s1509, Bostr.25219s0011, Bostr.7128s0472, Bostr.22252s0107, Bostr.24513s0041, Bostr.25219s0533, Bostr.2902s0102, Bostr.20505s0157, Bostr.10064s0061,
Bostr.25993s0557, Bostr.25463s0391, Bostr.2570s0173, Bostr.3288s0055, Bostr.26833s0501, Bostr.20129s0313, Bostr.0597s0085, Bostr.25219s0555, Bostr.19424s0773, Bostr.19046s0017, Bostr.13129s0174, Bostr.6251s0120, Bostr.22252s0290, Bostr.7867s0771, Bostr.26833s0858, Bostr.23794s0779, Bostr.7867s1328, Bostr.25993s0281, Bostr.22252s0238, Bostr.6864s0161, Bostr.7867s1278, Bostr.0124s0173, Bostr.13208s0030, Bostr.6251s0028, Bostr.23794s0181,
Bostr.0556s0336, Bostr.2570s0245, Bostr.3053s0021, Bostr.25993s0578, Bostr.12659s0243, Bostr.13129s0004, Bostr.15697s0307, Bostr.3288s0161, Bostr.26326s0062, Bostr.2570s0014, Bostr.26675s0123, Bostr.26833s0935, Bostr.13129s0359, Bostr.7867s0926, Bostr.7867s1249, Bostr.0556s0337, Bostr.19046s0087, Bostr.0568s0141, Bostr.29223s0182, Bostr.13671s0239, Bostr.18473s0365, Bostr.7128s0081, Bostr.18351s0414, Bostr.15697s0175, Bostr.25993s0583,
Bostr.15774s0148, Bostr.25219s0269, Bostr.19424s1046, Bostr.3640s0065, Bostr.13129s0295, Bostr.7867s0333, Bostr.5325s0037, Bostr.26833s0587, Bostr.13129s0056, Bostr.0697s0016, Bostr.30275s0354, Bostr.3359s0005, Bostr.13671s0188, Bostr.25570s0008, Bostr.20505s0175, Bostr.25542s0007, Bostr.1460s0032, Bostr.19424s0900, Bostr.0568s0294, Bostr.13129s0377, Bostr.0556s0630, Bostr.22252s0081, Bostr.18473s0368, Bostr.13158s0232, Bostr.7128s0347,
Bostr.18473s0250, Bostr.19424s0361, Bostr.13158s0037, Bostr.23794s0745, Bostr.2902s0231, Bostr.15697s0374, Bostr.25219s0372, Bostr.26833s0697, Bostr.2902s0264, Bostr.26675s0209, Bostr.1040s0071, Bostr.7305s0066, Bostr.3359s0071, Bostr.26527s0114, Bostr.30275s0221, Bostr.25993s0182, Bostr.25542s0041, Bostr.23794s0674, Bostr.24513s0140, Bostr.7867s0318, Bostr.2902s0232, Bostr.10689s0112, Bostr.0568s0118, Bostr.24399s0063, Bostr.7867s1403,
Bostr.26675s0024, Bostr.26833s0511, Bostr.5325s0124, Bostr.2902s0092, Bostr.23794s0653, Bostr.10273s0068, Bostr.11793s0098, Bostr.26527s0474, Bostr.0568s0422, Bostr.10273s0298, Bostr.20129s0052, Bostr.28625s0108, Bostr.18351s0008, Bostr.15697s0424, Bostr.25463s0104, Bostr.7867s1617, Bostr.26833s0207, Bostr.19424s0186, Bostr.29044s0039, Bostr.0556s0434, Bostr.23794s0403, Bostr.25993s0224, Bostr.6758s0024, Bostr.15697s0088, Bostr.22252s0103,
Bostr.1460s0135, Bostr.6251s0163, Bostr.22252s0104, Bostr.12659s0387, Bostr.13129s0087, Bostr.27991s0109, Bostr.8819s0150, Bostr.6769s0006, Bostr.25219s0027, Bostr.26833s0015, Bostr.25993s0517, Bostr.26675s0130, Bostr.7128s0130, Bostr.13158s0129, Bostr.22252s0178, Bostr.26833s0664, Bostr.3279s0016, Bostr.25494s0053, Bostr.3359s0101, Bostr.15774s0128, Bostr.25993s0318, Bostr.26833s0588, Bostr.3640s0100, Bostr.22252s0108, Bostr.21554s0012,
Bostr.19424s0522, Bostr.30275s0158, Bostr.7128s0362, Bostr.26527s0461, Bostr.7305s0023, Bostr.23794s0619, Bostr.27895s0041, Bostr.0568s0470, Bostr.28625s0082, Bostr.13158s0184, Bostr.29827s0293, Bostr.15654s0092, Bostr.20903s0110, Bostr.23794s0167, Bostr.0124s0123, Bostr.26833s0188, Bostr.26833s0068, Bostr.25219s0464, Bostr.15697s0402, Bostr.19424s0903, Bostr.6251s0043, Bostr.10089s0026, Bostr.7867s0257, Bostr.3288s0110, Bostr.25219s0119,
Bostr.6864s0202, Bostr.26527s0383, Bostr.13158s0149, Bostr.19424s0218, Bostr.2983s0010, Bostr.7867s1511, Bostr.22157s0102, Bostr.19046s0098, Bostr.29223s0065, Bostr.28625s0318, Bostr.13083s0023, Bostr.20129s0143, Bostr.0697s0010, Bostr.20903s0117, Bostr.26959s0232, Bostr.0568s0379, Bostr.0568s0183, Bostr.19427s0039, Bostr.5325s0026, Bostr.25993s0317, Bostr.26326s0016, Bostr.7867s0993, Bostr.26675s0379, Bostr.30275s0159, Bostr.3640s0043,
Bostr.7128s0320, Bostr.1460s0031, Bostr.25542s0051, Bostr.13158s0249, Bostr.3640s0013, Bostr.10273s0037, Bostr.18473s0242, Bostr.7128s0590, Bostr.27991s0015, Bostr.26833s0403

Regulon: Bostr.7128s0657 targets
